# Cellular respiration > tricarboxylic acid cycle > 2-oxoglutarate dehydrogenase complex > component E2

Organism: Physcomitrium patens
Source: MapMan bin assignment (MapMan store resource 542)

Genes assigned to this bin (2):
- pp3c5_25640v3.1
- pp3c7_22120v3.1

Identifier: 2.3.4.2
Parent bin: Cellular respiration > tricarboxylic acid cycle > 2-oxoglutarate dehydrogenase complex
